Organism: Roseovarius albus. Proteins placed by automatic annotation (unreviewed entries).

Member: preQ1 synthase (EC 1.7.1.13). Genes: queF (ROA7450_02597, A0A1X6ZHY6)
  7-aminomethyl-7-carbaguanine + 2 NADP(+) = 7-cyano-7-carbaguanine + 2 NADPH + 3 H(+) [RHEA:13409]
Member: tRNA-guanosine(34) preQ1 transglycosylase (EC 2.4.2.29). Genes: tgt (ROA7450_02115, A0A1X6Z8U2)
  7-aminomethyl-7-carbaguanine + guanosine(34) in tRNA = 7-aminomethyl-7-carbaguanosine(34) in tRNA + guanine [RHEA:24104]
Member: S-adenosylmethionine:tRNA ribosyltransferase-isomerase (EC 2.4.99.17). Genes: queA (ROA7450_02295, A0A1X6ZC22)
  7-aminomethyl-7-carbaguanosine(34) in tRNA + S-adenosyl-L-methionine = epoxyqueuosine(34) in tRNA + adenine + L-methionine + 2 H(+) [RHEA:32155]
Member: epoxyqueuosine reductase (EC 1.17.99.6). Genes: queG_1 (ROA7450_01148, A0A1X6YR39)
  epoxyqueuosine(34) in tRNA + AH2 = queuosine(34) in tRNA + A + H2O [RHEA:32159]

Pathway: tRNA-queuosine biosynthesis (trna modification) in Roseovarius albus.
